Pathway: Purine metabolism - Lacticaseibacillus chiayiensis
KEGG pathway lchi00230
Organism: Lacticaseibacillus chiayiensis (Prokaryotes > Bacteria > Bacilli > Lacticaseibacillus)
The steps and any description are KEGG's general ones. This genome's genes are matched to them by orthology.
Class: Metabolism > Nucleotide metabolism

## De novo purine biosynthesis, PRPP + glutamine => IMP (module M00048, complete in this genome)
(1) 5-Phospho-alpha-D-ribose 1-diphosphate + L-Glutamine => 5-Phosphoribosylamine. 5-Phosphoribosylamine + Diphosphate + L-Glutamate <=> L-Glutamine + 5-Phospho-alpha-D-ribose 1-diphosphate + H2O (R01072, EC 2.4.2.14). Catalysed by amidophosphoribosyltransferase: KG086_07750.
(2) 5-Phosphoribosylamine => 5'-Phosphoribosylglycinamide. ATP + 5-Phosphoribosylamine + Glycine <=> ADP + Orthophosphate + 5'-Phosphoribosylglycinamide (R04144, EC 6.3.4.13). Catalysed by phosphoribosylamine---glycine ligase: purD (KG086_07730).
(3) 5'-Phosphoribosylglycinamide => 5'-Phosphoribosyl-N-formylglycinamide. 10-Formyltetrahydrofolate + 5'-Phosphoribosylglycinamide <=> Tetrahydrofolate + 5'-Phosphoribosyl-N-formylglycinamide (R04325, EC 2.1.2.2). Catalysed by phosphoribosylglycinamide formyltransferase 1: KG086_07740.
(4) 5'-Phosphoribosyl-N-formylglycinamide => 2-(Formamido)-N1-(5'-phosphoribosyl)acetamidine. ATP + 5'-Phosphoribosyl-N-formylglycinamide + L-Glutamine + H2O <=> ADP + Orthophosphate + 2-(Formamido)-N1-(5'-phosphoribosyl)acetamidine + L-Glutamate (R04463, EC 6.3.5.3). Catalysed by phosphoribosylformylglycinamidine synthase subunit PurS: purS (KG086_07765); phosphoribosylformylglycinamidine synthase subunit PurQ / glutaminase: purQ (KG086_07760); phosphoribosylformylglycinamidine synthase subunit PurL: purL (KG086_07755).
(5) 2-(Formamido)-N1-(5'-phosphoribosyl)acetamidine => Aminoimidazole ribotide. ATP + 2-(Formamido)-N1-(5'-phosphoribosyl)acetamidine <=> ADP + Orthophosphate + Aminoimidazole ribotide (R04208, EC 6.3.3.1). Catalysed by phosphoribosylformylglycinamidine cyclo-ligase: KG086_07745.
(6) Aminoimidazole ribotide => 5-Carboxyamino-1-(5-phospho-D-ribosyl)imidazole. ATP + Aminoimidazole ribotide + HCO3- <=> ADP + Orthophosphate + 5-Carboxyamino-1-(5-phospho-D-ribosyl)imidazole (R07404, EC 6.3.4.18). Catalysed by 5-(carboxyamino)imidazole ribonucleotide synthase: KG086_04760, purK (KG086_07775).
(7) 5-Carboxyamino-1-(5-phospho-D-ribosyl)imidazole <=> 1-(5-Phospho-D-ribosyl)-5-amino-4-imidazolecarboxylate (R07405, EC 5.4.99.18). Catalysed by 5-(carboxyamino)imidazole ribonucleotide mutase: purE (KG086_07780).
(8) 1-(5-Phospho-D-ribosyl)-5-amino-4-imidazolecarboxylate <=> 1-(5'-Phosphoribosyl)-5-amino-4-(N-succinocarboxamide)-imidazole. ATP + 1-(5-Phospho-D-ribosyl)-5-amino-4-imidazolecarboxylate + L-Aspartate <=> ADP + Orthophosphate + 1-(5'-Phosphoribosyl)-5-amino-4-(N-succinocarboxamide)-imidazole (R04591, EC 6.3.2.6). Catalysed by phosphoribosylaminoimidazole-succinocarboxamide synthase: KG086_07770.
(9) 1-(5'-Phosphoribosyl)-5-amino-4-(N-succinocarboxamide)-imidazole <=> 1-(5'-Phosphoribosyl)-5-amino-4-imidazolecarboxamide. 1-(5'-Phosphoribosyl)-5-amino-4-(N-succinocarboxamide)-imidazole <=> Fumarate + 1-(5'-Phosphoribosyl)-5-amino-4-imidazolecarboxamide (R04559, EC 4.3.2.2). Catalysed by adenylosuccinate lyase: purB (KG086_04765).
(10) 1-(5'-Phosphoribosyl)-5-amino-4-imidazolecarboxamide => 1-(5'-Phosphoribosyl)-5-formamido-4-imidazolecarboxamide. 10-Formyltetrahydrofolate + 1-(5'-Phosphoribosyl)-5-amino-4-imidazolecarboxamide <=> Tetrahydrofolate + 1-(5'-Phosphoribosyl)-5-formamido-4-imidazolecarboxamide (R04560, EC 2.1.2.3). Catalysed by phosphoribosylaminoimidazolecarboxamide formyltransferase / IMP cyclohydrolase: purH (KG086_07735).
(11) 1-(5'-Phosphoribosyl)-5-formamido-4-imidazolecarboxamide <=> IMP. IMP + H2O <=> 1-(5'-Phosphoribosyl)-5-formamido-4-imidazolecarboxamide (R01127, EC 3.5.4.10). Catalysed by phosphoribosylaminoimidazolecarboxamide formyltransferase / IMP cyclohydrolase: purH.

## Guanine ribonucleotide biosynthesis, IMP => GDP,GTP (module M00050, complete in this genome)
(1) IMP => Xanthosine 5'-phosphate. IMP + NAD+ + H2O <=> Xanthosine 5'-phosphate + NADH + H+ (R01130, EC 1.1.1.205). Catalysed by IMP dehydrogenase: guaB (KG086_00945).
(2) Xanthosine 5'-phosphate => GMP. ATP + Xanthosine 5'-phosphate + Ammonia <=> AMP + Diphosphate + GMP (R01230, EC 6.3.5.2). Catalysed by GMP synthase (glutamine-hydrolysing): guaA (KG086_08535). Alternatively: ATP + Xanthosine 5'-phosphate + L-Glutamine + H2O <=> AMP + Diphosphate + GMP + L-Glutamate (R01231, EC 6.3.5.2). Catalysed by GMP synthase (glutamine-hydrolysing): guaA.
(3) GMP <=> GDP. ATP + GMP <=> ADP + GDP (R00332, EC 2.7.4.8). Catalysed by guanylate kinase: gmk (KG086_07155), KG086_08770.
(4) GDP <=> GTP. ATP + GDP <=> ADP + GTP (R00330, EC 2.7.4.6). Catalysed by nucleoside-diphosphate kinase: ndk (KG086_02995).

## Adenine ribonucleotide biosynthesis, IMP => ADP,ATP (module M00049, complete in this genome)
(1) IMP => N6-(1,2-Dicarboxyethyl)-AMP. GTP + IMP + L-Aspartate <=> GDP + Orthophosphate + N6-(1,2-Dicarboxyethyl)-AMP (R01135, EC 6.3.4.4). Catalysed by adenylosuccinate synthase: KG086_00525.
(2) N6-(1,2-Dicarboxyethyl)-AMP => AMP. N6-(1,2-Dicarboxyethyl)-AMP <=> Fumarate + AMP (R01083, EC 4.3.2.2). Catalysed by adenylosuccinate lyase: purB.
(3) AMP <=> ADP. ATP + AMP <=> 2 ADP (R00127, EC 2.7.4.3). Catalysed by adenylate kinase: KG086_11165.
(4) ADP <=> ATP. ATP + NDP <=> ADP + Nucleoside triphosphate (R00331, EC 2.7.4.6). Catalysed by nucleoside-diphosphate kinase: ndk.

## Deoxyribonucleotide biosynthesis, ADP/GDP/CDP/UDP => dATP/dGTP/dCTP/dUTP (module M00053, complete in this genome)
(1) ADP => dADP. dADP + Thioredoxin disulfide + H2O <=> Thioredoxin + ADP (R02017, EC 1.17.4.1). Catalysed by ribonucleoside-diphosphate reductase alpha chain: nrdE (KG086_06410); ribonucleoside-diphosphate reductase beta chain: nrdF (KG086_06415).
(2) dADP <=> dATP. ATP + dADP <=> ADP + dATP (R01137, EC 2.7.4.6). Catalysed by nucleoside-diphosphate kinase: ndk.
(3) New starting compound: GDP => dGDP. dGDP + Thioredoxin disulfide + H2O <=> GDP + Thioredoxin (R02019, EC 1.17.4.1). Catalysed by ribonucleoside-diphosphate reductase alpha chain: nrdE; ribonucleoside-diphosphate reductase beta chain: nrdF.
(4) dGDP <=> dGTP. ATP + dGDP <=> ADP + dGTP (R01857, EC 2.7.4.6). Catalysed by nucleoside-diphosphate kinase: ndk.
(5) New starting compound: CDP => dCDP. dCDP + Thioredoxin disulfide + H2O <=> Thioredoxin + CDP (R02024, EC 1.17.4.1). Catalysed by ribonucleoside-diphosphate reductase alpha chain: nrdE; ribonucleoside-diphosphate reductase beta chain: nrdF.
(6) dCDP => dCTP. ATP + dCDP <=> ADP + dCTP (R02326, EC 2.7.4.6). Catalysed by nucleoside-diphosphate kinase: ndk.
(7) New starting compound: UDP => dUDP. dUDP + Thioredoxin disulfide + H2O <=> Thioredoxin + UDP (R02018, EC 1.17.4.1). Catalysed by ribonucleoside-diphosphate reductase alpha chain: nrdE; ribonucleoside-diphosphate reductase beta chain: nrdF.
(8) dUDP => dUTP. ATP + dUDP <=> ADP + dUTP (R02331, EC 2.7.4.6). Catalysed by nucleoside-diphosphate kinase: ndk.

## Guanine ribonucleotide degradation, GMP => Urate (module M00959, partly present)
(1) GMP => Guanosine. Reaction R01227. No gene is listed for this step.
(2) Guanosine <=> Guanine. Guanosine + Orthophosphate <=> Guanine + alpha-D-Ribose 1-phosphate (R02147, EC 2.4.2.1). Catalysed by purine-nucleoside phosphorylase: deoD (KG086_01185).
(3) Guanine => Xanthine. Guanine + H2O <=> Xanthine + Ammonia (R01676, EC 3.5.4.3). Catalysed by guanine deaminase: KG086_04825.
(4) Xanthine => Urate. Reaction R02103 or R02107. No gene is listed for this step.

## Further reactions
  Adenosine => Inosine. Adenosine + H2O <=> Inosine + Ammonia (R01560, EC 3.5.4.4). Catalysed by adenosine deaminase: KG086_09680.
  Inosine <=> Hypoxanthine. Inosine + Orthophosphate <=> Hypoxanthine + alpha-D-Ribose 1-phosphate (R01863, EC 2.4.2.1). Catalysed by purine-nucleoside phosphorylase: deoD.
  D-Ribose 5-phosphate => 5-Phospho-alpha-D-ribose 1-diphosphate. ATP + D-Ribose 5-phosphate <=> AMP + 5-Phospho-alpha-D-ribose 1-diphosphate (R01049, EC 2.7.6.1). Catalysed by ribose-phosphate pyrophosphokinase: KG086_11645, KG086_13515.
  1-(5'-Phosphoribosyl)-5-amino-4-imidazolecarboxamide <=> 5-Amino-4-imidazolecarboxyamide. 1-(5'-Phosphoribosyl)-5-amino-4-imidazolecarboxamide + Diphosphate <=> 5-Amino-4-imidazolecarboxyamide + 5-Phospho-alpha-D-ribose 1-diphosphate (R04378, EC 2.4.2.7). Catalysed by adenine phosphoribosyltransferase: KG086_06785.
  Hypoxanthine => IMP. IMP + Diphosphate <=> Hypoxanthine + 5-Phospho-alpha-D-ribose 1-diphosphate (R01132, EC 2.4.2.8). Catalysed by hypoxanthine phosphoribosyltransferase: hpt (KG086_11450).
  Adenine <=> Deoxyadenosine. Deoxyadenosine + Orthophosphate <=> Adenine + 2-Deoxy-D-ribose 1-phosphate (R02557, EC 2.4.2.1). Catalysed by purine-nucleoside phosphorylase: deoD.
  dAMP <=> dADP. ATP + dAMP <=> ADP + dADP (R01547, EC 2.7.4.3). Catalysed by adenylate kinase: KG086_11165.
  Deoxyadenosine => Deoxyinosine. Deoxyadenosine + H2O <=> Deoxyinosine + Ammonia (R02556, EC 3.5.4.4). Catalysed by adenosine deaminase: KG086_09680.
  Deoxyinosine <=> Hypoxanthine. Deoxyinosine + Orthophosphate <=> Hypoxanthine + 2-Deoxy-D-ribose 1-phosphate (R02748, EC 2.4.2.1). Catalysed by purine-nucleoside phosphorylase: deoD.
  AMP <=> Adenine. AMP + Diphosphate <=> Adenine + 5-Phospho-alpha-D-ribose 1-diphosphate (R00190, EC 2.4.2.7). Catalysed by adenine phosphoribosyltransferase: KG086_06785.
  Adenosine <=> Adenine. Adenosine + Orthophosphate <=> Adenine + alpha-D-Ribose 1-phosphate (R01561, EC 2.4.2.1). Catalysed by purine-nucleoside phosphorylase: deoD.
  Xanthine => Xanthosine 5'-phosphate. Xanthosine 5'-phosphate + Diphosphate <=> Xanthine + 5-Phospho-alpha-D-ribose 1-diphosphate (R02142, EC 2.4.2.22, 2.4.2.8). Catalysed by hypoxanthine phosphoribosyltransferase: hpt; xanthine phosphoribosyltransferase: KG086_04750.
  Xanthosine <=> Xanthine. Xanthosine + Orthophosphate <=> Xanthine + alpha-D-Ribose 1-phosphate (R02297, EC 2.4.2.1). Catalysed by purine-nucleoside phosphorylase: deoD.
  P1,P4-Bis(5'-adenosyl)tetraphosphate => ADP. P1,P4-Bis(5'-adenosyl)tetraphosphate + H2O <=> 2 ADP (R00125, EC 3.6.1.41). Catalysed by bis(5'-nucleosyl)-tetraphosphatase (symmetrical): yqeK (KG086_07420).
  ATP => dATP. dATP + Thioredoxin disulfide + H2O <=> ATP + Thioredoxin (R02014, EC 1.17.4.2). Catalysed by ribonucleoside-triphosphate reductase (thioredoxin): nrdJ (KG086_10090).
  ATP => dATP. ATP + Formate <=> dATP + CO2 + H2O (R11634, EC 1.1.98.6). Catalysed by ribonucleoside-triphosphate reductase (formate): nrdD (KG086_00590).
  GMP => IMP. IMP + Ammonia + NADP+ <=> GMP + NADPH + H+ (R01134, EC 1.7.1.7). Catalysed by GMP reductase: KG086_03775.
  Guanine => GMP. GMP + Diphosphate <=> Guanine + 5-Phospho-alpha-D-ribose 1-diphosphate (R01229, EC 2.4.2.22, 2.4.2.8). Catalysed by hypoxanthine phosphoribosyltransferase: hpt; xanthine phosphoribosyltransferase: KG086_04750.
  dGMP <=> dGDP. ATP + dGMP <=> ADP + dGDP (R02090, EC 2.7.4.8). Catalysed by guanylate kinase: gmk, KG086_08770.
  N6-Succino-2-amino-2'-deoxyadenylate => dZMP. N6-Succino-2-amino-2'-deoxyadenylate <=> dZMP + Fumarate (R12851, EC 4.3.2.2). Catalysed by adenylosuccinate lyase: purB.
  dZMP => dZDP. dZMP + ATP <=> dZDP + ADP (R12852, EC 2.7.4.8). Catalysed by guanylate kinase: gmk, KG086_08770.
  dZDP => dZTP. dZDP + ATP <=> dZTP + ADP (R12853, EC 2.7.4.6). Catalysed by nucleoside-diphosphate kinase: ndk.
  Deoxyguanosine <=> Guanine. Deoxyguanosine + Orthophosphate <=> Guanine + 2-Deoxy-D-ribose 1-phosphate (R01969, EC 2.4.2.1). Catalysed by purine-nucleoside phosphorylase: deoD.
  GTP => Guanosine 3'-diphosphate 5'-triphosphate. ATP + GTP <=> AMP + Guanosine 3'-diphosphate 5'-triphosphate (R00429, EC 2.7.6.5). Catalysed by GTP diphosphokinase / guanosine-3',5'-bis(diphosphate) 3'-diphosphatase: KG086_06715; GTP pyrophosphokinase: KG086_03730.
  Guanosine 3'-diphosphate 5'-triphosphate <=> Guanosine 3',5'-bis(diphosphate). Guanosine 3'-diphosphate 5'-triphosphate + H2O <=> Guanosine 3',5'-bis(diphosphate) + Orthophosphate (R03409, EC 3.6.1.11, 3.6.1.40). Catalysed by exopolyphosphatase / guanosine-5'-triphosphate,3'-diphosphate pyrophosphatase: ppx (KG086_11805), KG086_11815.
  Guanosine 3',5'-bis(diphosphate) <=> GDP. Guanosine 3',5'-bis(diphosphate) + H2O <=> GDP + Diphosphate (R00336, EC 3.1.7.2). Catalysed by GTP diphosphokinase / guanosine-3',5'-bis(diphosphate) 3'-diphosphatase: KG086_06715.
  GTP => dGTP. dGTP + Thioredoxin disulfide + H2O <=> GTP + Thioredoxin (R02020, EC 1.17.4.2). Catalysed by ribonucleoside-triphosphate reductase (thioredoxin): nrdJ.
  GTP => dGTP. GTP + Formate <=> dGTP + CO2 + H2O (R11633, EC 1.1.98.6). Catalysed by ribonucleoside-triphosphate reductase (formate): nrdD.
  IDP <=> ITP. ATP + IDP <=> ADP + ITP (R00722, EC 2.7.4.6). Catalysed by nucleoside-diphosphate kinase: ndk.
  ADP-ribose => D-Ribose 5-phosphate. ADP-ribose + H2O <=> AMP + D-Ribose 5-phosphate (R01054, EC 3.6.1.13, 3.6.1.-). Catalysed by ADP-ribose diphosphatase: KG086_06285.
  alpha-D-Ribose 1-phosphate <=> D-Ribose 5-phosphate (R01057, EC 5.4.2.2, 5.4.2.7). Catalysed by phosphoglucomutase: KG086_03965; phosphopentomutase: KG086_01180.
  dIDP <=> dITP. ATP + dIDP <=> ADP + dITP (R03530, EC 2.7.4.6). Catalysed by nucleoside-diphosphate kinase: ndk.
  2',3'-Cyclic AMP => 3'-AMP. 2',3'-Cyclic AMP + H2O <=> 3'-AMP (R03537, EC 3.1.4.16). Catalysed by 2',3'-cyclic-nucleotide 2'-phosphodiesterase / 3'-nucleotidase: KG086_05915.
  3'-AMP => Adenosine. 3'-AMP + H2O <=> Adenosine + Orthophosphate (R01562, EC 3.1.3.6). Catalysed by 2',3'-cyclic-nucleotide 2'-phosphodiesterase / 3'-nucleotidase: KG086_05915.
  2',3'-Cyclic GMP => Guanosine 3'-phosphate. 2',3'-Cyclic GMP + H2O <=> Guanosine 3'-phosphate (R05135, EC 3.1.4.16). Catalysed by 2',3'-cyclic-nucleotide 2'-phosphodiesterase / 3'-nucleotidase: KG086_05915.
  Guanosine 3'-phosphate => Guanosine. Guanosine 3'-phosphate + H2O <=> Guanosine + Orthophosphate (R02148, EC 3.1.3.6). Catalysed by 2',3'-cyclic-nucleotide 2'-phosphodiesterase / 3'-nucleotidase: KG086_05915.

## Modules complete in this genome
  De novo purine biosynthesis, PRPP + glutamine => IMP (M00048)
  Adenine ribonucleotide biosynthesis, IMP => ADP,ATP (M00049)
  Guanine ribonucleotide biosynthesis, IMP => GDP,GTP (M00050)
  Deoxyribonucleotide biosynthesis, ADP/GDP/CDP/UDP => dATP/dGTP/dCTP/dUTP (M00053)
  PRPP biosynthesis, ribose-5P => PRPP (M00005)
